MapMan bin: Carbohydrate metabolism > sucrose metabolism > degradation > invertase activities > vacuolar/cell wall invertase inhibitor (VIF2)
Species: Chenopodium quinoa
Database: MapMan bin assignment (MapMan store resource 546)
Identifier: 3.1.4.1.4
Parent bin: Carbohydrate metabolism > sucrose metabolism > degradation > invertase activities

Genes assigned to this bin (2):
- aur62022459-ra
- aur62040065-ra
